Organism: Physcomitrium patens
Source: MapMan bin assignment (PLAZA 5.0)

Component Tom5 (2):
- LOC112280544 (mitochondrial import receptor subunit TOM5 homolog)
- Pp3c12_23850

Component Tom6 (2):
- Pp3c6_6800
- Pp3c5_22850

Component Tom7 (2):
- LOC112291134 (mitochondrial import receptor subunit TOM7-1)
- LOC112294653 (mitochondrial import receptor subunit TOM7-1)

Component Tom22 (3):
LOC112276421, Pp3c12_19810, Pp3c3_18330

Component Tom20 (2):
LOC112293925 LOC112278216

Component Tom40 (3):
- LOC112295422 (mitochondrial import receptor subunit TOM40-1)
- Pp3c22_6740
- LOC112275033 (mitochondrial import receptor subunit TOM40-1)

MapMan bin: Protein translocation > mitochondrion > outer mitochondrion membrane TOM translocation system
Identifier: 23.2.1
Parent bin: Protein translocation > mitochondrion
Child terms with annotated genes: Protein translocation > mitochondrion > outer mitochondrion membrane TOM translocation system > component Tom5 (2); Protein translocation > mitochondrion > outer mitochondrion membrane TOM translocation system > component Tom6 (2); Protein translocation > mitochondrion > outer mitochondrion membrane TOM translocation system > component Tom7 (2); Protein translocation > mitochondrion > outer mitochondrion membrane TOM translocation system > component Tom22 (3); Protein translocation > mitochondrion > outer mitochondrion membrane TOM translocation system > component Tom20 (2); Protein translocation > mitochondrion > outer mitochondrion membrane TOM translocation system > component Tom40 (3)
